Pathway: O-Antigen nucleotide sugar biosynthesis - Pseudomonas alabamensis USDA-ARS-USMARC-56711
KEGG pathway pass00541
Organism: Pseudomonas alabamensis USDA-ARS-USMARC-56711
Derived from the reference map by orthology, which does not show that the pathway is active here.
Only part of this genome's gene assignments is listed here.
Class: Metabolism > Glycan biosynthesis and metabolism

Reactions
  N-Acetyl-alpha-D-glucosamine 1-phosphate => UDP-N-acetyl-alpha-D-glucosamine. UTP + N-Acetyl-alpha-D-glucosamine 1-phosphate <=> Diphosphate + UDP-N-acetyl-alpha-D-glucosamine (R00416, EC 2.7.7.23). Catalysed by bifunctional UDP-N-acetylglucosamine pyrophosphorylase / glucosamine-1-phosphate N-acetyltransferase: glmU (APT63_20095).
